A KEGG organism pathway
Organism: Aquarana catesbeiana (American bullfrog) (Eukaryotes > Animals > Amphibians > Anura)
Genes are placed on KEGG's reference pathway by orthology. The organism may not use every step.

Reaction sequence 1
1) Uracil <=> 5,6-Dihydrouracil. 5,6-Dihydrouracil + NADP+ <=> Uracil + NADPH + H+ (R00978, EC 1.3.1.2). Catalysed by dihydropyrimidine dehydrogenase (NADP+): DPYD (141103468).
2) 5,6-Dihydrouracil <=> 3-Ureidopropionate. 5,6-Dihydrouracil + H2O <=> 3-Ureidopropionate (R02269, EC 3.5.2.2). Catalysed by dihydropyrimidinase: DPYS (141145432).
3) 3-Ureidopropionate => beta-Alanine. 3-Ureidopropionate + H2O <=> beta-Alanine + CO2 + Ammonia (R00905, EC 3.5.1.6). Catalysed by beta-ureidopropionase: UPB1 (141142226).
4) New starting compound: Thymine <=> (R)-5,6-Dihydrothymine. (R)-5,6-Dihydrothymine + NADP+ <=> Thymine + NADPH + H+ (R01415, EC 1.3.1.2). Catalysed by dihydropyrimidine dehydrogenase (NADP+): DPYD.
5) (R)-5,6-Dihydrothymine <=> (R)-3-Ureidoisobutyrate. (R)-5,6-Dihydrothymine + H2O <=> (R)-3-Ureidoisobutyrate (R03055, EC 3.5.2.2). Catalysed by dihydropyrimidinase: DPYS.
6) (R)-3-Ureidoisobutyrate => (R)-3-Amino-2-methylpropanoate. (R)-3-Ureidoisobutyrate + H2O <=> (R)-3-Amino-2-methylpropanoate + CO2 + Ammonia (R04666, EC 3.5.1.6). Catalysed by beta-ureidopropionase: UPB1.

Reaction sequence 2
1) UDP => dUDP. dUDP + Thioredoxin disulfide + H2O <=> Thioredoxin + UDP (R02018, EC 1.17.4.1). Catalysed by ribonucleoside-diphosphate reductase subunit M1: RRM1 (141126631); ribonucleoside-diphosphate reductase subunit M2: RRM2 (141139371).
2) dUDP <=> dUTP. ATP + dUDP <=> ADP + dUTP (R02331, EC 2.7.4.6). Catalysed by nucleoside-diphosphate kinase: 141102588, NME7 (141128377), NME6 (141131689), 141148468, NME4 (141148800), NME3 (141148860); adenylate/nucleoside-diphosphate kinase: AK9 (141140180).
3) dUTP => dUMP. dUTP + H2O <=> dUMP + Diphosphate (R02100, EC 3.6.1.23). Catalysed by dUTP diphosphatase: DUT (141131420).
4) dUMP => dTMP. dUMP + 5,10-Methylenetetrahydrofolate <=> Dihydrofolate + dTMP (R02101, EC 2.1.1.45). Catalysed by thymidylate synthase: TYMS (141145095).
5) dTMP => dTDP. ATP + dTMP <=> ADP + dTDP (R02094, EC 2.7.4.9). Catalysed by dTMP kinase: DTYMK (141139529).
6) dTDP <=> dTTP. ATP + dTDP <=> ADP + dTTP (R02093, EC 2.7.4.6). Catalysed by nucleoside-diphosphate kinase: 141102588, NME7, NME6, 141148468, NME4, NME3; adenylate/nucleoside-diphosphate kinase: AK9.

Reaction sequence 3
1) UMP <=> UDP. ATP + UMP <=> ADP + UDP (R00158, EC 2.7.4.14). Catalysed by UMP-CMP kinase: CMPK1 (141103695).
2) UDP <=> UTP. ATP + UDP <=> ADP + UTP (R00156, EC 2.7.4.6). Catalysed by nucleoside-diphosphate kinase: 141102588, NME7, NME6, 141148468, NME4, NME3; adenylate/nucleoside-diphosphate kinase: AK9.
3) UTP => CTP. ATP + UTP + Ammonia <=> ADP + Orthophosphate + CTP (R00571, EC 6.3.4.2). Catalysed by CTP synthase: CTPS1 (141128749), CTPS2 (141129117). Alternatively: ATP + UTP + L-Glutamine + H2O <=> ADP + Orthophosphate + CTP + L-Glutamate (R00573, EC 6.3.4.2). Catalysed by CTP synthase: CTPS1, CTPS2.
4) CTP <=> CDP. ATP + CDP <=> ADP + CTP (R00570, EC 2.7.4.6). Catalysed by nucleoside-diphosphate kinase: 141102588, NME7, NME6, 141148468, NME4, NME3; adenylate/nucleoside-diphosphate kinase: AK9.

Reaction sequence 4
1) ADP => dADP. dADP + Thioredoxin disulfide + H2O <=> Thioredoxin + ADP (R02017, EC 1.17.4.1). Catalysed by ribonucleoside-diphosphate reductase subunit M1: RRM1; ribonucleoside-diphosphate reductase subunit M2: RRM2.
2) dADP => dATP. ATP + dADP <=> ADP + dATP (R01137, EC 2.7.4.6). Catalysed by nucleoside-diphosphate kinase: 141102588, NME7, NME6, 141148468, NME4, NME3; adenylate/nucleoside-diphosphate kinase: AK9.
3) New starting compound: GDP => dGDP. dGDP + Thioredoxin disulfide + H2O <=> GDP + Thioredoxin (R02019, EC 1.17.4.1). Catalysed by ribonucleoside-diphosphate reductase subunit M1: RRM1; ribonucleoside-diphosphate reductase subunit M2: RRM2.
4) dGDP => dGTP. ATP + dGDP <=> ADP + dGTP (R01857, EC 2.7.4.6). Catalysed by nucleoside-diphosphate kinase: 141102588, NME7, NME6, 141148468, NME4, NME3; adenylate/nucleoside-diphosphate kinase: AK9.
5) New starting compound: CDP => dCDP. dCDP + Thioredoxin disulfide + H2O <=> Thioredoxin + CDP (R02024, EC 1.17.4.1). Catalysed by ribonucleoside-diphosphate reductase subunit M1: RRM1; ribonucleoside-diphosphate reductase subunit M2: RRM2.
6) dCDP <=> dCTP. ATP + dCDP <=> ADP + dCTP (R02326, EC 2.7.4.6). Catalysed by nucleoside-diphosphate kinase: 141102588, NME7, NME6, 141148468, NME4, NME3; adenylate/nucleoside-diphosphate kinase: AK9.
7) New starting compound: UDP => dUDP. Reaction R02018 (RRM1, RRM2), as in step 1 of reaction sequence 2.
8) dUDP <=> dUTP. Reaction R02331 (141102588, NME7, NME6, 141148468, NME4, NME3, AK9), as in step 2 of reaction sequence 2.

Reaction sequence 5
1) L-Glutamine => Carbamoyl phosphate. 2 ATP + L-Glutamine + HCO3- + H2O <=> 2 ADP + Orthophosphate + L-Glutamate + Carbamoyl phosphate (R00575, EC 6.3.5.5). Catalysed by carbamoyl-phosphate synthase / aspartate carbamoyltransferase / dihydroorotase: CAD (141138997).
2) Carbamoyl phosphate => N-Carbamoyl-L-aspartate. Carbamoyl phosphate + L-Aspartate <=> Orthophosphate + N-Carbamoyl-L-aspartate (R01397, EC 2.1.3.2). Catalysed by carbamoyl-phosphate synthase / aspartate carbamoyltransferase / dihydroorotase: CAD.
3) N-Carbamoyl-L-aspartate <=> (S)-Dihydroorotate. (S)-Dihydroorotate + H2O <=> N-Carbamoyl-L-aspartate (R01993, EC 3.5.2.3). Catalysed by carbamoyl-phosphate synthase / aspartate carbamoyltransferase / dihydroorotase: CAD.
4) (S)-Dihydroorotate <=> Orotate. (S)-Dihydroorotate + Quinone <=> Orotate + Hydroquinone (R01868, EC 1.3.5.2). Catalysed by dihydroorotate dehydrogenase: DHODH (141112801).
5) Orotate + 5-Phospho-alpha-D-ribose 1-diphosphate <=> Orotidine 5'-phosphate. Orotidine 5'-phosphate + Diphosphate <=> Orotate + 5-Phospho-alpha-D-ribose 1-diphosphate (R01870, EC 2.4.2.10). Catalysed by uridine monophosphate synthetase: UMPS (141147289).
6) Orotidine 5'-phosphate => UMP. Orotidine 5'-phosphate <=> UMP + CO2 (R00965, EC 4.1.1.23). Catalysed by uridine monophosphate synthetase: UMPS.

Further reactions
UMP => Uridine. UMP + H2O <=> Uridine + Orthophosphate (R00963, EC 3.1.3.5). Catalysed by 5'-nucleotidase: NT5C2 (141105919), NT5C1A (141128168), NT5DC4 (141133041), NT5C1B (141139334), NT5M (141148675); 5'-nucleotidase: NT5E (141140087).
Uridine => UMP. ATP + Uridine <=> ADP + UMP (R00964, EC 2.7.1.48). Catalysed by uridine kinase: UCK2 (141103352), UCK1 (141108674), UCKL1 (141113991), 141138984.
Uracil <=> Pseudouridine 5'-phosphate. Uracil + D-Ribose 5-phosphate <=> Pseudouridine 5'-phosphate + H2O (R01055, EC 4.2.1.70). Catalysed by pseudouridylate synthase / pseudouridine kinase: 141132896.
Uridine => UMP. UTP + Uridine <=> UDP + UMP (R00967). Catalysed by uridine kinase: UCK2, UCK1, UCKL1, 141138984.
Uridine => UMP. GTP + Uridine <=> GDP + UMP (R00968, EC 2.7.1.48). Catalysed by uridine kinase: UCK2, UCK1, UCKL1, 141138984.
Uridine => UMP. ITP + Uridine <=> IDP + UMP (R00970). Catalysed by uridine kinase: UCK2, UCK1, UCKL1, 141138984.
Uridine <=> Uracil. Uridine + Orthophosphate <=> Uracil + alpha-D-Ribose 1-phosphate (R01876, EC 2.4.2.3). Catalysed by uridine phosphorylase: UPP1 (141144692), UPP2 (141147069).
Uridine => UMP. dGTP + Uridine <=> dGDP + UMP (R01880). Catalysed by uridine kinase: UCK2, UCK1, UCKL1, 141138984.
Uridine => UMP. dTTP + Uridine <=> dTDP + UMP (R02097). Catalysed by uridine kinase: UCK2, UCK1, UCKL1, 141138984.
Uridine => UMP. dCTP + Uridine <=> dCDP + UMP (R02327). Catalysed by uridine kinase: UCK2, UCK1, UCKL1, 141138984.
Uridine => UMP. dUTP + Uridine <=> dUDP + UMP (R02332). Catalysed by uridine kinase: UCK2, UCK1, UCKL1, 141138984.
UDP => UMP. UDP + H2O <=> UMP + Orthophosphate (R00155, EC 3.6.1.5, 3.6.1.6). Catalysed by apyrase: ENTPD1 (141105707), 141108399, 141108400, ENTPD3 (141144547); ectonucleoside triphosphate diphosphohydrolase 5/6: ENTPD5 (141116485), ENTPD6 (141140604); soluble calcium-activated nucleotidase 1: CANT1 (141113520); ectonucleoside triphosphate diphosphohydrolase 4: ENTPD4 (141133086).
dUMP => dUDP. ATP + dUMP <=> ADP + dUDP (R02098, EC 2.7.4.9). Catalysed by dTMP kinase: DTYMK.
dUMP => Deoxyuridine. dUMP + H2O <=> Deoxyuridine + Orthophosphate (R02102, EC 3.1.3.5, 3.1.3.89). Catalysed by 5'-nucleotidase: NT5C2, NT5C1A, NT5DC4, NT5C1B, NT5M; 5'-deoxynucleotidase: HDDC2 (141140253); 5'-nucleotidase: NT5E.
Deoxyuridine => dUMP. ATP + Deoxyuridine <=> ADP + dUMP (R02099, EC 2.7.1.21). Catalysed by thymidine kinase: TK2 (141112610), TK1 (141113677).
Deoxyuridine <=> Uracil. Deoxyuridine + Orthophosphate <=> Uracil + 2-Deoxy-D-ribose 1-phosphate (R02484, EC 2.4.2.3, 2.4.2.4). Catalysed by uridine phosphorylase: UPP1, UPP2; thymidine phosphorylase: TYMP (141131693).
dTMP => Thymidine. dTMP + H2O <=> Thymidine + Orthophosphate (R01569, EC 3.1.3.5, 3.1.3.89). Catalysed by 5'-nucleotidase: NT5C2, NT5C1A, NT5DC4, NT5C1B, NT5M; 5'-deoxynucleotidase: HDDC2; 5'-nucleotidase: NT5E.
Thymidine => dTMP. ATP + Thymidine <=> ADP + dTMP (R01567, EC 2.7.1.21). Catalysed by thymidine kinase: TK2, TK1.
Thymidine <=> Thymine + 2-Deoxy-D-ribose 1-phosphate. Thymidine + Orthophosphate <=> Thymine + 2-Deoxy-D-ribose 1-phosphate (R01570, EC 2.4.2.4). Catalysed by thymidine phosphorylase: TYMP.
dTDP => dTMP. dTDP + H2O <=> dTMP + Orthophosphate (R02092, EC 3.6.1.5). Catalysed by apyrase: ENTPD1, 141108399, 141108400, ENTPD3.
dTTP => dTDP. dTTP + H2O <=> dTDP + Orthophosphate (R02095, EC 3.6.1.5). Catalysed by apyrase: ENTPD1, 141108399, 141108400, ENTPD3.
dTTP => dTMP. dTTP + H2O <=> dTMP + Diphosphate (R11323, EC 3.6.1.9, 3.6.1.-). Catalysed by ectonucleotide pyrophosphatase/phosphodiesterase family member 1/3: ENPP3 (141140282), ENPP1 (141140283); putative bifunctional nucleoside triphosphate pyrophosphatase / methyltransferase: ASMTL (141128848).
UTP => UDP. UTP + H2O <=> UDP + Orthophosphate (R00159, EC 3.6.1.5). Catalysed by apyrase: ENTPD1, 141108399, 141108400, ENTPD3.
UTP => UMP. UTP + H2O <=> UMP + Diphosphate (R00662, EC 3.6.1.9, 3.6.1.-). Catalysed by ectonucleotide pyrophosphatase/phosphodiesterase family member 1/3: ENPP3, ENPP1; putative bifunctional nucleoside triphosphate pyrophosphatase / methyltransferase: ASMTL.
CTP => CMP. CTP + H2O <=> CMP + Diphosphate (R00515, EC 3.6.1.9, 3.6.1.-). Catalysed by ectonucleotide pyrophosphatase/phosphodiesterase family member 1/3: ENPP3, ENPP1; putative bifunctional nucleoside triphosphate pyrophosphatase / methyltransferase: ASMTL.
Cytidine => CMP. ATP + Cytidine <=> ADP + CMP (R00513, EC 2.7.1.48). Catalysed by uridine kinase: UCK2, UCK1, UCKL1, 141138984.
CMP => Cytidine. CMP + H2O <=> Cytidine + Orthophosphate (R00511, EC 3.1.3.5). Catalysed by 5'-nucleotidase: NT5C2, NT5C1A, NT5DC4, NT5C1B, NT5M; 5'-nucleotidase: NT5E.
Cytidine => CMP. UTP + Cytidine <=> UDP + CMP (R00516). Catalysed by uridine kinase: UCK2, UCK1, UCKL1, 141138984.
CMP <=> CDP. ATP + CMP <=> ADP + CDP (R00512, EC 2.7.4.14). Catalysed by UMP-CMP kinase: CMPK1.
CDP => CMP. CDP + H2O <=> CMP + Orthophosphate (R00514, EC 3.6.1.5). Catalysed by apyrase: ENTPD1, 141108399, 141108400, ENTPD3.
dCTP => dCMP. dCTP + H2O <=> dCMP + Diphosphate (R01668, EC 3.6.1.12). Catalysed by dCTP diphosphatase: DCTPP1 (141148127).
dCMP => dUMP. dCMP + H2O <=> dUMP + Ammonia (R01663, EC 3.5.4.12). Catalysed by dCMP deaminase: DCTD (141113650).
dCMP => Deoxycytidine. dCMP + H2O <=> Deoxycytidine + Orthophosphate (R01664, EC 3.1.3.5, 3.1.3.89). Catalysed by 5'-nucleotidase: NT5C2, NT5C1A, NT5DC4, NT5C1B, NT5M; 5'-deoxynucleotidase: HDDC2; 5'-nucleotidase: NT5E.
Deoxycytidine => dCMP. ATP + Deoxycytidine <=> ADP + dCMP (R01666, EC 2.7.1.74). Catalysed by deoxycitidine/deoxyadenosine/deoxyguanosine kinase: DCK (141108739), 141132415.
dCMP <=> dCDP. ATP + dCMP <=> ADP + dCDP (R01665, EC 2.7.4.14). Catalysed by UMP-CMP kinase: CMPK1.
2'-Deoxy-5-hydroxymethylcytidine-5'-diphosphate => 2'-Deoxy-5-hydroxymethylcytidine-5'-triphosphate. 2'-Deoxy-5-hydroxymethylcytidine-5'-diphosphate + ATP <=> 2'-Deoxy-5-hydroxymethylcytidine-5'-triphosphate + ADP (R00139, EC 2.7.4.6). Catalysed by nucleoside-diphosphate kinase: 141102588, NME7, NME6, 141148468, NME4, NME3.
Deoxycytidine => Deoxyuridine. Deoxycytidine + H2O <=> Deoxyuridine + Ammonia (R02485, EC 3.5.4.5). Catalysed by cytidine deaminase: CDA (141110256).
Cytidine => CMP. GTP + Cytidine <=> GDP + CMP (R00517, EC 2.7.1.48). Catalysed by uridine kinase: UCK2, UCK1, UCKL1, 141138984.
Cytidine => CMP. dATP + Cytidine <=> dADP + CMP (R01548). Catalysed by uridine kinase: UCK2, UCK1, UCKL1, 141138984.
Cytidine => Uridine. Cytidine + H2O <=> Uridine + Ammonia (R01878, EC 3.5.4.5). Catalysed by cytidine deaminase: CDA.
Cytidine => CMP. dGTP + Cytidine <=> dGDP + CMP (R02091). Catalysed by uridine kinase: UCK2, UCK1, UCKL1, 141138984.
Cytidine => CMP. dCTP + Cytidine <=> dCDP + CMP (R02371). Catalysed by uridine kinase: UCK2, UCK1, UCKL1, 141138984.
Cytidine => CMP. dUTP + Cytidine <=> dUDP + CMP (R02372). Catalysed by uridine kinase: UCK2, UCK1, UCKL1, 141138984.
CTP => CDP. CTP + H2O <=> CDP + Orthophosphate (R00569, EC 3.6.1.5). Catalysed by apyrase: ENTPD1, 141108399, 141108400, ENTPD3.
P1,P4-Bis(5'-uridyl) tetraphosphate => UTP. P1,P4-Bis(5'-uridyl) tetraphosphate + H2O <=> UTP + UMP (R00969, EC 3.6.1.17). Catalysed by bis(5'-nucleosidyl)-tetraphosphatase: NUDT2 (141131186).
Pseudouridine => Pseudouridine 5'-phosphate. ATP + Pseudouridine <=> ADP + Pseudouridine 5'-phosphate (R03315, EC 2.7.1.83). Catalysed by pseudouridylate synthase / pseudouridine kinase: 141132896.

Name of this pathway: Pyrimidine metabolism - Aquarana catesbeiana (American bullfrog)
KEGG pathway acat00240
Class: Metabolism > Nucleotide metabolism

Modules complete in this genome
Pyrimidine degradation, uracil => beta-alanine, thymine => 3-aminoisobutanoate (M00046)
Pyrimidine ribonucleotide biosynthesis, UMP => UDP/UTP,CDP/CTP (M00052)
Deoxyribonucleotide biosynthesis, ADP/GDP/CDP/UDP => dATP/dGTP/dCTP/dUTP (M00053)
Pyrimidine deoxyribonucleotide biosynthesis, UDP => dTTP (M00938)
